Organism: Aurantimonas manganoxydans SI85-9A1. Proteins placed by automatic annotation (unreviewed entries).

Member: UDP-glucose 4-epimerase (EC 5.1.3.2). Genes: SI859A1_02114 (Q1YMT2)
  UDP-alpha-D-glucose = UDP-alpha-D-galactose [RHEA:22168]

Pathway: galactose metabolism (carbohydrate metabolism) in Aurantimonas manganoxydans SI85-9A1.
